Butanoate metabolism - Bibersteinia trehalosi USDA-ARS-USMARC-189
KEGG pathway btrh00650
Organism: Bibersteinia trehalosi USDA-ARS-USMARC-189 (Prokaryotes > Bacteria > other Gammaproteobacteria > Bibersteinia)
Projected from a reference pathway through KEGG orthologs, so not all of it need apply to this organism.
Class: Metabolism > Carbohydrate metabolism

Reactions:
* Acetyl-CoA <=> Acetoacetyl-CoA. 2 Acetyl-CoA <=> CoA + Acetoacetyl-CoA (R00238, EC 2.3.1.9). Catalysed by acetyl-CoA C-acetyltransferase: F543_14990.
* Acetoacetate <=> (R)-3-Hydroxybutanoate. (R)-3-Hydroxybutanoate + NAD+ <=> Acetoacetate + NADH + H+ (R01361, EC 1.1.1.30). Catalysed by 3-hydroxybutyrate dehydrogenase: F543_14980.
* Acetoacetyl-CoA <=> Acetoacetate. Acetoacetyl-CoA + Acetate <=> Acetoacetate + Acetyl-CoA (R01359, EC 2.8.3.8). Catalysed by acetate CoA/acetoacetate CoA-transferase alpha subunit: F543_15020; acetate CoA/acetoacetate CoA-transferase beta subunit: F543_15010.
* Propan-2-ol <=> Acetone. Propan-2-ol + NAD+ <=> Acetone + NADH + H+ (R10703, EC 1.1.1.-). Catalysed by alcohol dehydrogenase: F543_13300.
* Succinate <=> Fumarate. Quinone + Succinate <=> Hydroquinone + Fumarate (R02164, EC 1.3.5.1). Catalysed by succinate dehydrogenase flavoprotein subunit: F543_20390; succinate dehydrogenase iron-sulfur subunit: F543_20400; succinate dehydrogenase subunit C: F543_20410; succinate dehydrogenase subunit D: F543_20420.
* Pyruvate => Acetyl-CoA. Acetyl-CoA + Formate <=> CoA + Pyruvate (R00212, EC 2.3.1.54). Catalysed by formate C-acetyltransferase: F543_17710.
* Pyruvate => (S)-2-Acetolactate. (S)-2-Acetolactate + CO2 <=> 2 Pyruvate (R00226, EC 2.2.1.6). Catalysed by acetolactate synthase I/II/III large subunit: F543_11420; acetolactate synthase I/III small subunit: F543_11410.
* Butanal => Butanoyl-CoA. Butanal + CoA + NAD+ <=> Butanoyl-CoA + NADH + H+ (R01172, EC 1.2.1.10). Catalysed by acetaldehyde dehydrogenase / alcohol dehydrogenase: F543_17680.
* Butanoyl-CoA <=> Butanoic acid. Butanoyl-CoA + Acetate <=> Butanoic acid + Acetyl-CoA (R01179, EC 2.8.3.8). Catalysed by acetate CoA/acetoacetate CoA-transferase alpha subunit: F543_15020; acetate CoA/acetoacetate CoA-transferase beta subunit: F543_15010.
* Crotonoyl-CoA <=> (S)-3-Hydroxybutanoyl-CoA. (S)-3-Hydroxybutanoyl-CoA <=> Crotonoyl-CoA + H2O (R03026, EC 4.2.1.17). Catalysed by 3-hydroxyacyl-CoA dehydrogenase / enoyl-CoA hydratase / 3-hydroxybutyryl-CoA epimerase: F543_14060.
* (S)-3-Hydroxybutanoyl-CoA <=> Acetoacetyl-CoA. (S)-3-Hydroxybutanoyl-CoA + NAD+ <=> Acetoacetyl-CoA + NADH + H+ (R01975, EC 1.1.1.35). Catalysed by 3-hydroxyacyl-CoA dehydrogenase / enoyl-CoA hydratase / 3-hydroxybutyryl-CoA epimerase: F543_14060.
* (S)-3-Hydroxybutanoyl-CoA <=> (R)-3-Hydroxybutanoyl-CoA (R03276, EC 5.1.2.3). Catalysed by 3-hydroxyacyl-CoA dehydrogenase / enoyl-CoA hydratase / 3-hydroxybutyryl-CoA epimerase: F543_14060.
* Glutaconyl-1-CoA => Crotonoyl-CoA. Glutaconyl-1-CoA <=> Crotonoyl-CoA + CO2 (R03028, EC 1.3.8.6, 7.2.4.5). Catalysed by carboxybiotin decarboxylase: F543_7400.
